Vitamin E biosynthesis

Organism: Chondrus crispus
Source: Plant Reactome R-CCR-1119287; GO: vitamin E biosynthetic process (GO:0010189)

Inferred computationally, by protein orthology, from the curated rice pathway; names of forms and residue numbers follow that pathway's proteins.

Part of: Cofactor biosyntheses

Steps (the source gives no order):

1. Conversion of MPBQ to DMPBQ
Inputs: 2-methyl-6-phytyl-1,4-benzoquinone + AdoMet
Outputs: 2,3-dimethyl-6-phytyl-1,4-benzoquinone + AdoHcy
Compartment: chloroplast stroma
Catalyst: CHC_T00009101001 [chloroplast inner membrane], methyltransferase activity (EC 2.1.1)
Where:
  2-methyl-6-phytyl-1,4-benzoquinone = (R,R)-2-methyl-6-phytylhydroquinone
  AdoMet = S-adenosyl-L-methionine zwitterion
  2,3-dimethyl-6-phytyl-1,4-benzoquinone = (R,R)-2,3-dimethyl-6-phytylhydroquinone
  AdoHcy = S-adenosyl-L-homocysteine zwitterion

2. Conversion of gamma-tocopherol to alpha-tocopherol
Inputs: AdoMet + gamma-tocopherol
Outputs: AdoHcy + alpha-tocopherol
Compartment: chloroplast stroma
Where:
  alpha-tocopherol = (R,R,R)-alpha-tocopherol

3. Conversion of delta-tocopherol to beta-tocopherol
Inputs: delta-tocopherol + AdoMet
Outputs: beta-tocopherol + AdoHcy
Compartment: chloroplast stroma
Catalyst: CHC_T00000837001, tocopherol C-methyltransferase activity (EC 2.1.1.95)

Genes (2): CHC_T00000837001, CHC_T00009101001